Gut microbiome atlas model msp_0456: Fructose and mannose metabolism
Organism: unclassified Gemmiger (metagenomic species pangenome msp_0456)
14 reactions.
The model file names no subsystems; reactions are grouped by the subsystem or pathway that their identifiers have in BiGG, VMH, KEGG or MetaCyc, so a group may be only a fragment of its pathway.

reaction | equation | compartment | EC | gene rule | PMID
L-Fuculose-1-phosphate lactaldehyde-lyase | L-Fuculose1-phosphate <=> Glycerone-phosphate + L-Lactaldehyde | cytosol | 4.1.2.17 | - | -
L-Rhamnulose-1-phosphate lactaldehyde-lyase | L-Rhamnulose 1-phosphate <=> Glycerone-phosphate + L-Lactaldehyde | cytosol | 4.1.2.19 | - | -
L-Rhamnose ketol-isomerase | L-Rhamnose <=> L-Rhamnulose | cytosol | 5.3.1.14 | - | -
ATP:L-rhamnulose 1-phosphotransferase | ATP + L-Rhamnulose <=> ADP + L-Rhamnulose 1-phosphate | cytosol | 2.7.1.5 | - | -
Protein-N(pai)-phosphohistidine:sugar N(pai)-phosphotransferase | H+ + D-Mannose + Protein N-pros-phosphohistidine => D-mannose-6-phosphate + Protein histidine | cytosol | 2.7.1.69 | - | -
D-Mannose 6-phosphate 1,6-phosphomutase | D-mannose-6-phosphate <=> D-Mannose1-phosphate | cytosol | 5.4.2.8 | - | -
GTP:alpha-D-mannose-1-phosphate guanylyltransferase | GTP + D-Mannose1-phosphate <=> PPi + GDP-mannose | cytosol | 2.7.7.13 | - | -
GDPmannose 4,6-hydro-lyase | GDP-mannose => H2O + GDP-4-dehydro-D-rhamnose | cytosol | 4.2.1.47 | - | -
GDP-6-deoxy-D-mannose:NAD+ 4-oxidoreductase | NADH + H+ + GDP-4-dehydro-D-rhamnose => NAD + GDP-D-rhamnose | cytosol | 1.1.1.187, 1.1.1.281 | - | -
GDP-6-deoxy-D-mannose:NADP+ 4-oxidoreductase | NADP + GDP-D-rhamnose <=> NADPH + H+ + GDP-4-dehydro-D-rhamnose | cytosol | 1.1.1.187, 1.1.1.281 | - | -
GDP-L-fucose:NADP+ 4-oxidoreductase (3,5-epimerizing) | NADPH + H+ + GDP-4-dehydro-D-rhamnose => NADP + GDP-L-fucose | cytosol | 1.1.1.271 | - | -
Protein-N(pai)-phosphohistidine:sugar N(pai)-phosphotransferase | H+ + D-Fructose + Protein N-pros-phosphohistidine => D-fructose-1-phosphate + Protein histidine | cytosol | 2.7.1.69 | - | -
ATP:D-fructose-1-phosphate 6-phosphotransferase | ATP + D-fructose-1-phosphate => ADP + D-fructose-1,6-bisphosphate | cytosol | 2.7.1.56 | - | -
D-Fructose 1-phosphate D-glyceraldehyde-3-phosphate-lyase | D-fructose-1-phosphate => Glycerone-phosphate + D-Glyceraldehyde | cytosol | 4.1.2.13 | - | -